Folate biosynthesis - Acidovorax sp. JS42
KEGG pathway ajs00790
Organism: Acidovorax sp. JS42 (Prokaryotes > Bacteria > Betaproteobacteria > Acidovorax)
The steps and any description are KEGG's general ones. This genome's genes are matched to them by orthology.
Class: Metabolism > Metabolism of cofactors and vitamins

Tetrahydrofolate biosynthesis, GTP => THF (module M00126, complete in this genome)
1) GTP => Formamidopyrimidine nucleoside triphosphate. GTP + H2O <=> Formamidopyrimidine nucleoside triphosphate (R00428, EC 3.5.4.16). Catalysed by GTP cyclohydrolase IA: Ajs_0879.
2) Formamidopyrimidine nucleoside triphosphate => 2,5-Diaminopyrimidine nucleoside triphosphate. Formamidopyrimidine nucleoside triphosphate + H2O <=> 2,5-Diaminopyrimidine nucleoside triphosphate + Formate (R05046, EC 3.5.4.16). Catalysed by GTP cyclohydrolase IA: Ajs_0879.
3) 2,5-Diaminopyrimidine nucleoside triphosphate <=> 2,5-Diamino-6-(5'-triphosphoryl-3',4'-trihydroxy-2'-oxopentyl)-amino-4-oxopyrimidine (R05048, EC 3.5.4.16). Catalysed by GTP cyclohydrolase IA: Ajs_0879.
4) 2,5-Diamino-6-(5'-triphosphoryl-3',4'-trihydroxy-2'-oxopentyl)-amino-4-oxopyrimidine => 7,8-Dihydroneopterin 3'-triphosphate. 7,8-Dihydroneopterin 3'-triphosphate + H2O <=> 2,5-Diamino-6-(5'-triphosphoryl-3',4'-trihydroxy-2'-oxopentyl)-amino-4-oxopyrimidine (R04639, EC 3.5.4.16). Catalysed by GTP cyclohydrolase IA: Ajs_0879.
5) 7,8-Dihydroneopterin 3'-triphosphate => Dihydroneopterin phosphate. 7,8-Dihydroneopterin 3'-triphosphate + H2O <=> Dihydroneopterin phosphate + Diphosphate (R04638, EC 3.6.1.67). Catalysed by dihydroneopterin triphosphate diphosphatase: Ajs_0876.
6) Dihydroneopterin phosphate => 7,8-Dihydroneopterin. Reaction R04621. No gene is listed for this step.
* Alternative to steps 5-6: 7,8-Dihydroneopterin 3'-triphosphate => 7,8-Dihydroneopterin. 7,8-Dihydroneopterin 3'-triphosphate + 3 H2O <=> 7,8-Dihydroneopterin + 3 Orthophosphate (R04620, EC 3.1.3.1). Catalysed by alkaline phosphatase D: Ajs_3582, Ajs_1157.
7) 7,8-Dihydroneopterin => 6-(Hydroxymethyl)-7,8-dihydropterin. 7,8-Dihydroneopterin <=> Glycolaldehyde + 6-(Hydroxymethyl)-7,8-dihydropterin (R03504, EC 4.1.2.25). Catalysed by 7,8-dihydroneopterin aldolase/epimerase/oxygenase: Ajs_0495.
8) 6-(Hydroxymethyl)-7,8-dihydropterin => 6-Hydroxymethyl-7,8-dihydropterin diphosphate. ATP + 6-(Hydroxymethyl)-7,8-dihydropterin <=> AMP + 6-Hydroxymethyl-7,8-dihydropterin diphosphate (R03503, EC 2.7.6.3). Catalysed by 2-amino-4-hydroxy-6-hydroxymethyldihydropteridine diphosphokinase: Ajs_2990.
9) From the product of step 7: 6-(Hydroxymethyl)-7,8-dihydropterin => Dihydropteroate. 6-(Hydroxymethyl)-7,8-dihydropterin + 4-Aminobenzoate <=> Dihydropteroate + H2O (R03066, EC 2.5.1.15). Catalysed by dihydropteroate synthase: Ajs_2382.
10) From the product of step 8: 6-Hydroxymethyl-7,8-dihydropterin diphosphate => Dihydropteroate. 6-Hydroxymethyl-7,8-dihydropterin diphosphate + 4-Aminobenzoate <=> Diphosphate + Dihydropteroate (R03067, EC 2.5.1.15). Catalysed by dihydropteroate synthase: Ajs_2382.
11) Dihydropteroate => Dihydrofolate. ATP + Dihydropteroate + L-Glutamate <=> ADP + Orthophosphate + Dihydrofolate (R02237, EC 6.3.2.12, 6.3.2.17). Catalysed by dihydrofolate synthase / folylpolyglutamate synthase: Ajs_2739.
12) Dihydrofolate <=> Tetrahydrofolate. Tetrahydrofolate + NAD+ <=> Dihydrofolate + NADH + H+ (R00936, EC 1.5.1.3). Catalysed by dihydrofolate reductase: Ajs_1195. Alternatively: Tetrahydrofolate + NADP+ <=> Dihydrofolate + NADPH + H+ (R00939, EC 1.5.1.3). Catalysed by dihydrofolate reductase: Ajs_1195.

Molybdenum cofactor biosynthesis, GTP => molybdenum cofactor (module M00880, complete in this genome)
1) GTP => (8S)-3',8-Cyclo-7,8-dihydroguanosine 5'-triphosphate. GTP + S-Adenosyl-L-methionine + Reduced acceptor <=> (8S)-3',8-Cyclo-7,8-dihydroguanosine 5'-triphosphate + 5'-Deoxyadenosine + L-Methionine + Acceptor (R09394, EC 4.1.99.22). Catalysed by GTP 3',8-cyclase: Ajs_1749.
2) (8S)-3',8-Cyclo-7,8-dihydroguanosine 5'-triphosphate => Precursor Z. (8S)-3',8-Cyclo-7,8-dihydroguanosine 5'-triphosphate + H2O <=> Precursor Z + Diphosphate (R11372, EC 4.6.1.17). Catalysed by cyclic pyranopterin monophosphate synthase: Ajs_4034, Ajs_4038.
3) Precursor Z => Molybdopterin. Precursor Z + 2 Thiocarboxy-[sulfur-carrier protein] <=> Molybdopterin + 2 Sulfur-carrier protein (R09395, EC 2.8.1.12). Catalysed by molybdopterin synthase catalytic subunit: Ajs_3199.
4) Molybdopterin => Adenylated molybdopterin. ATP + Molybdopterin <=> Diphosphate + Adenylated molybdopterin (R09726, EC 2.7.7.75). Catalysed by molybdopterin adenylyltransferase: Ajs_1051.
5) Adenylated molybdopterin => Molybdoenzyme molybdenum cofactor. Adenylated molybdopterin + Molybdate <=> Molybdoenzyme molybdenum cofactor + AMP + H2O (R09735, EC 2.10.1.1). Catalysed by molybdopterin molybdotransferase: Ajs_3203, Ajs_1747.

PreQ1 biosynthesis, GTP => 7-Aminomethyl-7-deazaguanine (module M00988, partly present)
1) GTP => Formamidopyrimidine nucleoside triphosphate. Reaction R00428 (Ajs_0879), as in step 1 of module M00126.
2) Formamidopyrimidine nucleoside triphosphate => 2,5-Diaminopyrimidine nucleoside triphosphate. Reaction R05046 (Ajs_0879), as in step 2 of module M00126.
3) 2,5-Diaminopyrimidine nucleoside triphosphate => 2,5-Diamino-6-(5'-triphosphoryl-3',4'-trihydroxy-2'-oxopentyl)-amino-4-oxopyrimidine. Reaction R05048 (Ajs_0879), as in step 3 of module M00126.
4) 2,5-Diamino-6-(5'-triphosphoryl-3',4'-trihydroxy-2'-oxopentyl)-amino-4-oxopyrimidine => 7,8-Dihydroneopterin 3'-triphosphate. Reaction R04639 (Ajs_0879), as in step 4 of module M00126.
5) 7,8-Dihydroneopterin 3'-triphosphate => 6-Carboxy-5,6,7,8-tetrahydropterin. Reaction R09959. No gene is listed for this step.
6) 6-Carboxy-5,6,7,8-tetrahydropterin => 7-Carboxy-7-carbaguanine. Reaction R10002. No gene is listed for this step.
7) 7-Carboxy-7-carbaguanine => 7-Cyano-7-carbaguanine. 2 ATP + Ammonia + 7-Carboxy-7-carbaguanine <=> 2 AMP + 2 Diphosphate + 7-Cyano-7-carbaguanine (R09978, EC 6.3.4.20). Catalysed by 7-cyano-7-deazaguanine synthase: Ajs_2744.
8) 7-Cyano-7-carbaguanine => 7-Aminomethyl-7-carbaguanine. 7-Aminomethyl-7-carbaguanine + 2 NADP+ <=> 7-Cyano-7-carbaguanine + 2 NADPH + 2 H+ (R07605, EC 1.7.1.13). Catalysed by 7-cyano-7-deazaguanine reductase: Ajs_3294.

Further reactions
* GTP => 2,5-Diamino-6-(5-phospho-D-ribosylamino)pyrimidin-4(3H)-one. GTP + 4 H2O <=> Formate + 2,5-Diamino-6-(5-phospho-D-ribosylamino)pyrimidin-4(3H)-one + 2 Orthophosphate (R00425, EC 3.5.4.25). Catalysed by 3,4-dihydroxy 2-butanone 4-phosphate synthase / GTP cyclohydrolase II: Ajs_2766.
* 7,8-Dihydroneopterin => 7,8-Dihydroxanthopterin. 7,8-Dihydroneopterin + Oxygen <=> 7,8-Dihydroxanthopterin + Formate + Glycolaldehyde (R11037, EC 1.13.11.81). Catalysed by 7,8-dihydroneopterin aldolase/epimerase/oxygenase: Ajs_0495.
* 7,8-Dihydroneopterin <=> 7,8-Dihydromonapterin (R11073, EC 5.1.99.8). Catalysed by 7,8-dihydroneopterin aldolase/epimerase/oxygenase: Ajs_0495.
* Dihydrofolate <=> Folate. Dihydrofolate + NAD+ <=> Folate + NADH + H+ (R02235, EC 1.5.1.3). Catalysed by dihydrofolate reductase: Ajs_1195.
* Folate => Tetrahydrofolate. Tetrahydrofolate + 2 NAD+ <=> Folate + 2 NADH + 2 H+ (R00937, EC 1.5.1.3). Catalysed by dihydrofolate reductase: Ajs_1195.
* Tetrahydrofolate <=> THF-L-glutamate. ATP + Tetrahydrofolate + L-Glutamate <=> ADP + Orthophosphate + THF-L-glutamate (R00942, EC 6.3.2.17). Catalysed by dihydrofolate synthase / folylpolyglutamate synthase: Ajs_2739.
* Folate => Tetrahydrofolate. Tetrahydrofolate + 2 NADP+ <=> Folate + 2 NADPH + 2 H+ (R00940, EC 1.5.1.3). Catalysed by dihydrofolate reductase: Ajs_1195.
* Dihydrofolate <=> Folate. Dihydrofolate + NADP+ <=> Folate + NADPH + H+ (R02236, EC 1.5.1.3). Catalysed by dihydrofolate reductase: Ajs_1195.
* Tetrahydrobiopterin => 4a-Hydroxytetrahydrobiopterin. L-Phenylalanine + Tetrahydrobiopterin + Oxygen <=> L-Tyrosine + 4a-Hydroxytetrahydrobiopterin (R07211, EC 1.14.16.1). Catalysed by phenylalanine-4-hydroxylase: Ajs_0518.
* 4a-Hydroxytetrahydrobiopterin => Dihydrobiopterin. 4a-Hydroxytetrahydrobiopterin <=> Dihydrobiopterin + H2O (R04734, EC 4.2.1.96). Catalysed by 4a-hydroxytetrahydrobiopterin dehydratase: Ajs_3348.
* 7,8-Dihydrobiopterin => Tetrahydrobiopterin. Tetrahydrobiopterin + NADP+ <=> 7,8-Dihydrobiopterin + NADPH + H+ (R11765, EC 1.5.1.3). Catalysed by dihydrofolate reductase: Ajs_1195.
* Molybdoenzyme molybdenum cofactor => Guanylyl molybdenum cofactor. Molybdoenzyme molybdenum cofactor + GTP <=> Guanylyl molybdenum cofactor + Diphosphate (R11581, EC 2.7.7.77). Catalysed by molybdenum cofactor guanylyltransferase: Ajs_1748.
* Chorismate => 4-Amino-4-deoxychorismate. Chorismate + L-Glutamine <=> 4-Amino-4-deoxychorismate + L-Glutamate (R01716, EC 2.6.1.85). Catalysed by para-aminobenzoate synthetase / 4-amino-4-deoxychorismate lyase: Ajs_3496.
* 4-Amino-4-deoxychorismate => 4-Aminobenzoate. 4-Amino-4-deoxychorismate <=> 4-Aminobenzoate + Pyruvate (R05553, EC 4.1.3.38). Catalysed by para-aminobenzoate synthetase / 4-amino-4-deoxychorismate lyase: Ajs_3496.
* THF-polyglutamate <=> THF-polyglutamate. ATP + THF-polyglutamate(n) + L-Glutamate <=> ADP + Orthophosphate + THF-polyglutamate(n+1) (R04241, EC 6.3.2.17). Catalysed by dihydrofolate synthase / folylpolyglutamate synthase: Ajs_2739.

Modules complete in this genome
* Tetrahydrofolate biosynthesis, GTP => THF (M00126)
* Molybdenum cofactor biosynthesis, GTP => molybdenum cofactor (M00880)
